EMBL GEMs Salegentibacter salegens ACAM 48: Transport, Outer Membrane Porin
Organism: Salegentibacter salegens ACAM 48
65 reactions and 5 genes.
The model file names no subsystems; reactions are grouped by the subsystem or pathway that their identifiers have in BiGG, VMH, KEGG or MetaCyc, so a group may be only a fragment of its pathway.

1. Acetoacetate transport via diffusion (extracellular to periplasm)
   Acetoacetate [extracellular space] <-> Acetoacetate [periplasm]

2. Acetate transport via diffusion (extracellular to periplasm)
   Acetate [extracellular space] <-> Acetate [periplasm]
   Genes: WP_079735372.1 or WP_079735635.1

3. GlcNAc-anhMurNAc transport via diffusion (extracellular to periplasm)
   N-Acetyl-D-glucosamine(anhydrous)N-Acetylmuramic acid [extracellular space] <-> N-Acetyl-D-glucosamine(anhydrous)N-Acetylmuramic acid [periplasm]

4. L-asparagine transport via diffusion (extracellular to periplasm)
   L-Asparagine [extracellular space] <-> L-Asparagine [periplasm]

5. Arsenite transport via diffusion (extracellular to periplasm)
   Arsenite [extracellular space] <-> Arsenite [periplasm]

6. Butyrate transport via diffusion (extracellular to periplasm)
   Butyrate (n-C4:0) [extracellular space] <-> Butyrate (n-C4:0) [periplasm]
   Genes: WP_079735372.1 or WP_079735635.1

7. Calcium (Ca+2) transport via diffusion (extracellular to periplasm), EC 3.6.3.8
   Calcium [extracellular space] <-> Calcium [periplasm]
   Genes: WP_079735372.1 or WP_079735635.1

8. Cadmium (Cd+2) transport via diffusion (extracellular to periplasm)
   Cadmium [extracellular space] <-> Cadmium [periplasm]
   Genes: WP_079735372.1 or WP_079735635.1

9. L-Cysteinylglycine transport via diffusion (extracellular to periplasm)
   Cys-Gly [extracellular space] <-> Cys-Gly [periplasm]

10. Choline transport via diffusion (extracellular to periplasm)
   Choline [extracellular space] <-> Choline [periplasm]

11. Cellobiose transport transport via diffusion extracellular to periplasm
   Cellobiose [extracellular space] <-> Cellobiose [periplasm]
   Genes: WP_079734350.1

12. Cellobiose transport via permease
   Cellobiose [periplasm] -> Cellobiose [cytosol]

13. Chloride (Cl-1) transport via diffusion (extracellular to periplasm)
   Chloride [extracellular space] <-> Chloride [periplasm]
   Genes: WP_079735372.1 or WP_079735635.1

14. CO2 transport via diffusion (extracellular to periplasm)
   CO2 [extracellular space] <-> CO2 [periplasm]
   Genes: WP_079735372.1 or WP_079735635.1

15. Cobalt (Co+2) transport via diffusion (extracellular to periplasm)
   Co2+ [extracellular space] <-> Co2+ [periplasm]
   Genes: WP_079735372.1 or WP_079735635.1

16. Copper (Cu+2) transport via diffusion (extracellular to periplasm)
   Cu2+ [extracellular space] <-> Cu2+ [periplasm]
   Genes: WP_079735372.1 or WP_079735635.1

17. Copper (Cu+1) transport via diffusion (extracellular to periplasm)
   Cu+ [extracellular space] <-> Cu+ [periplasm]
   Genes: WP_079735372.1 or WP_079735635.1

18. L-cysteine transport via diffusion (extracellular to periplasm)
   L-Cysteine [extracellular space] <-> L-Cysteine [periplasm]

19. D-Alanine transport via diffusion (extracellular to periplasm)
   D-Alanine [extracellular space] <-> D-Alanine [periplasm]

20. D-arabinose transport via diffusion (extracellular to periplasm)
   D Arabinose [extracellular space] <-> D Arabinose [periplasm]
   Genes: WP_079734350.1

21. Ethanol transport via diffusion (extracellular to periplasm)
   Ethanol [extracellular space] <-> Ethanol [periplasm]
   Genes: WP_079735372.1 or WP_079735635.1

22. Iron (II) transport via diffusion (extracellular to periplasm)
   Fe2+ [extracellular space] <-> Fe2+ [periplasm]
   Genes: WP_079735372.1 or WP_079735635.1

23. Iron (III) transport via diffusion (extracellular to periplasm)
   Fe3+ [extracellular space] <-> Fe3+ [periplasm]
   Genes: WP_079735372.1 or WP_079735635.1

24. Formate transport via diffusion (extracellular to periplasm)
   Formate [extracellular space] <-> Formate [periplasm]
   Genes: WP_079735372.1 or WP_079735635.1

25. L-fucose transport via diffusion (extracellular to periplasm)
   L-Fucose [extracellular space] <-> L-Fucose [periplasm]

26. D-glucose 1-phosphate transport via diffusion
   D-Glucose 1-phosphate [extracellular space] <-> D-Glucose 1-phosphate [periplasm]

27. Glycero-3-phosphoethanolamine transport via diffusion (extracellular to periplasm)
   Sn-Glycero-3-phosphoethanolamine [extracellular space] <-> Sn-Glycero-3-phosphoethanolamine [periplasm]

28. Glycerophoglycerol transport via diffusion (extracellular to periplasm)
   Glycerophosphoglycerol [extracellular space] <-> Glycerophosphoglycerol [periplasm]

29. D-galactose 1-phosphate transport via diffusion (extracellular to periplasm)
   Alpha-D-Galactose 1-phosphate [extracellular space] <-> Alpha-D-Galactose 1-phosphate [periplasm]

30. D-galactose transport via diffusion (extracellular to periplasm)
   D-Galactose [extracellular space] <-> D-Galactose [periplasm]

31. D-glucuronat transport via diffusion (extracellular to periplasm)
   D-Glucuronate [extracellular space] <-> D-Glucuronate [periplasm]
   Genes: WP_079735372.1 or WP_079735635.1

32. L-glutamine transport via diffusion (extracellular to periplasm)
   L-Glutamine [extracellular space] <-> L-Glutamine [periplasm]

33. Glycerol transport via diffusion (extracellular to periplasm)
   Glycerol [extracellular space] <-> Glycerol [periplasm]
   Genes: WP_079735372.1 or WP_079735635.1

34. Glutathione transport via diffusion (extracellular to periplasm)
   Reduced glutathione [extracellular space] <-> Reduced glutathione [periplasm]

35. H2O transport via diffusion (extracellular to periplasm)
   H2O [extracellular space] <-> H2O [periplasm]
   Genes: WP_079733652.1 or WP_079734254.1 or WP_079735372.1 or WP_079735635.1 (can also be spontaneous)

36. Hydrogen transport via diffusion (extracellular to periplasm)
   H2 [extracellular space] <-> H2 [periplasm]
   Genes: WP_079735372.1 or WP_079735635.1

37. Proton transport via diffusion (extracellular to periplasm)
   H+ [extracellular space] <-> H+ [periplasm]
   Genes: WP_079735372.1 or WP_079735635.1

38. Hypoxanthine transport via diffusion (extracellular to periplasm)
   Hypoxanthine [extracellular space] <-> Hypoxanthine [periplasm]
   Genes: WP_079735372.1 or WP_079735635.1

39. L-isoleucine transport via diffusion (extracellular to periplasm)
   L-Isoleucine [extracellular space] <-> L-Isoleucine [periplasm]
   Genes: WP_079735372.1 or WP_079735635.1

40. Inositol transport via diffusion (extracellular to periplasm)
   Myo-Inositol [extracellular space] <-> Myo-Inositol [periplasm]

41. Potassium transport via diffusion (extracellular to periplasm)
   Potassium [extracellular space] <-> Potassium [periplasm]
   Genes: WP_079735372.1 or WP_079735635.1

42. L-alanyl-D-glutamate transport via diffusion (extracellular to periplasm)
   L-alanine-D-glutamate [extracellular space] <-> L-alanine-D-glutamate [periplasm]

43. L-leucine transport via diffusion (extracellular to periplasm)
   L-Leucine [extracellular space] <-> L-Leucine [periplasm]
   Genes: WP_079735372.1 or WP_079735635.1

44. L-lysine transport via diffusion (extracellular to periplasm)
   L-Lysine [extracellular space] <-> L-Lysine [periplasm]
   Genes: WP_079735372.1 or WP_079735635.1

45. Methanol transport via diffusion (extracellular to periplasm)
   Methanol [extracellular space] <-> Methanol [periplasm]
   Genes: WP_079735372.1 or WP_079735635.1

46. Magnesium (Mg+2) transport via diffusion (extracellular to periplasm)
   Magnesium [extracellular space] <-> Magnesium [periplasm]
   Genes: WP_079735372.1 or WP_079735635.1

47. Manganese (Mn+2) transport via diffusion (extracellular to periplasm)
   Mn2+ [extracellular space] <-> Mn2+ [periplasm]
   Genes: WP_079735372.1 or WP_079735635.1

48. Sodium transport via diffusion (extracellular to periplasm)
   Sodium [extracellular space] <-> Sodium [periplasm]
   Genes: WP_079735372.1 or WP_079735635.1

49. Ammonia transport via diffusion (extracellular to periplasm)
   Ammonium [extracellular space] <-> Ammonium [periplasm]
   Genes: WP_079735372.1 or WP_079735635.1 (can also be spontaneous)

50. Nickel transport via diffusion (extracellular to periplasm)
   Nickel [extracellular space] <-> Nickel [periplasm]
   Genes: WP_079735372.1 or WP_079735635.1

51. Nitrite transport via diffusion (extracellular to periplasm)
   Nitrite [extracellular space] <-> Nitrite [periplasm]
   Genes: WP_079735372.1 or WP_079735635.1

52. Nitrate transport via diffusion (extracellular to periplasm)
   Nitrate [extracellular space] <-> Nitrate [periplasm]
   Genes: WP_079735372.1 or WP_079735635.1

53. Phosphate transport via diffusion (extracellular to periplasm)
   Phosphate [extracellular space] <-> Phosphate [periplasm]
   Genes: WP_079735372.1 or WP_079735635.1

54. Propionate transport via diffusion
   Propionate (n-C3:0) [extracellular space] <-> Propionate (n-C3:0) [periplasm]
   Genes: WP_079735372.1 or WP_079735635.1

55. L-Prolinylglycine transport via diffusion (extracellular to periplasm)
   L-Prolinylglycine [extracellular space] <-> L-Prolinylglycine [periplasm]

56. Pyruvate transport via diffusion (extracellular to periplasm)
   Pyruvate [extracellular space] <-> Pyruvate [periplasm]
   Genes: WP_079735372.1 or WP_079735635.1

57. Raffinose transport transport via diffusion extracellular to periplasm
   Raffinose [extracellular space] <-> Raffinose [periplasm]
   Genes: WP_079734350.1

58. Sulfate transport via diffusion (extracellular to periplasm)
   Sulfate [extracellular space] <-> Sulfate [periplasm]
   Genes: WP_079735372.1 or WP_079735635.1

59. Taurine transport via diffusion (extracellular to periplasm)
   Taurine [extracellular space] <-> Taurine [periplasm]
   Genes: WP_079735372.1 or WP_079735635.1

60. Trehalose transport via diffusion (extracellular to periplasm)
   Trehalose [extracellular space] <-> Trehalose [periplasm]

61. Thiosulfate transport via diffusion (extracellular to periplasm)
   Thiosulfate [extracellular space] <-> Thiosulfate [periplasm]
   Genes: WP_079735372.1 or WP_079735635.1

62. L-valine transport via diffusion (extracellular to periplasm)
   L-Valine [extracellular space] <-> L-Valine [periplasm]
   Genes: WP_079735372.1 or WP_079735635.1

63. D-xylose transport via diffusion (extracellular to periplasm)
   D-Xylose [extracellular space] <-> D-Xylose [periplasm]

64. L-xylulose transport via diffusion (extracellular to periplasm)
   L-Xylulose [extracellular space] <-> L-Xylulose [periplasm]

65. Zinc (Zn+2) transport via diffusion (extracellular to periplasm)
   Zinc [extracellular space] <-> Zinc [periplasm]
   Genes: WP_079735372.1 or WP_079735635.1

Genes: WP_079735372.1, WP_079735635.1, WP_079734350.1, WP_079733652.1, WP_079734254.1